MapMan bin: RNA processing > RNA surveillance > exosome complex > EXO9 core complex > component RRP42
Species: Zostera marina
Database: MapMan bin assignment (PLAZA 5.0)
Identifier: 16.4.1.1.3
Parent bin: RNA processing > RNA surveillance > exosome complex > EXO9 core complex

Genes assigned to this bin (1):
- Zosma02g15930
